# IRF8
Organism: Homo sapiens
Evidence: text mining, prediction, high-throughput screens or automatic expansion of pathway diagrams; not curated as such by hand
Identifier: Q02556
Protein name: Interferon regulatory factor 8

Text-mined or predicted regulation:
1. IRF8 (Interferon regulatory factor 8) induces transcription of IRF8 [ExTRI; PMID 10358195, 11823414, 19074829, 19648273, 21487040, 23853600, 7678054]
2. BCL6 (B-cell lymphoma 6 protein) induces transcription of IRF8 [ExTRI, ReMap, DoRothEA confidence D; PMID 23166356]
3. DNMT1 (DNA (cytosine-5)-methyltransferase 1) induces transcription of IRF8 [GEREDB; PMID 19074829]
4. DNMT3B (DNA (cytosine-5)-methyltransferase 3B) induces transcription of IRF8 [GEREDB; PMID 19074829]
5. IRF1 (Interferon regulatory factor 1) induces transcription of IRF8 [ExTRI; PMID 14581002]
6. IRF5 (Interferon regulatory factor 5) induces transcription of IRF8 [ExTRI; PMID 22535200]
7. NCOA3 (Nuclear receptor coactivator 3) induces transcription of IRF8 [ExTRI; PMID 16305739]
8. NR3C1 (Glucocorticoid receptor) induces transcription of IRF8 [GEREDB; PMID 16239257]
9. SPI1 (Transcription factor PU.1) induces transcription of IRF8 [ARACNe-GTEx, ExTRI, PAZAR, DoRothEA confidence D; PMID 23623495]
10. STAT5A (Signal transducer and activator of transcription 5A) induces transcription of IRF8 [ARACNe-GTEx, ExTRI, ReMap, DoRothEA confidence C; PMID 18342552]
11. Transcription factors without a cited paper, each regulates transcription of IRF8: BACH2, BCL11A, BHLHE22, EBF1, KMT2B, MEF2B, NFATC1, PCGF2, POU2F2, TCF3, ZBED1, ZNF207 [ReMap, DoRothEA confidence D]; BRCA1, CEBPB, E2F6, EP300, GTF2F1, JUN, JUND, MAX, MYC, NFYA, NR2C2, RAD21, SMARCC1, SMC3, TFAP2A [ENCODE-distal]; CEBPA, VDR [ARACNe-GTEx, PAZAR, DoRothEA confidence D]; CTCF, EGR1, ETS1, FOS, FOXA1, GATA3, MITF, SOX2, TAL1 [PAZAR, DoRothEA confidence D]; E2F1 [HOCOMOCO, PAZAR, DoRothEA confidence C]; E2F4, HNF4A [HOCOMOCO, JASPAR, PAZAR, DoRothEA confidence C]; PAX5 [ARACNe-GTEx, ReMap, DoRothEA confidence C]; PBX3 [ENCODE-proximal]; RBPJ [HOCOMOCO, JASPAR, ReMap, DoRothEA confidence C]; TFAP2C [ENCODE-distal, PAZAR, DoRothEA confidence D]